Clusters of the STRING functional association network
Organism: Bos taurus

Nectin/Necl  trans heterodimerization, and Nectin-3/4, second Ig domain: NECTIN4, NECTIN3, NECTIN1, NECTIN2, AFDN
Mixed, incl. BMP/retinoic acid-inducible neural-specific protein, and FAM171: ISLR2, CRTAC1, BRINP2, FAM171A2, LRFN1
Mixed, incl. MHC class I protein binding, and Scavenging by Class A Receptors: PILRA, TRIM35, PVRIG, OR2AE1, COLEC12, NPDC1, ENSBTAP00000073285
Mixed, incl. Hemostasis, and Serine protease inhibitor: AHSG, PLAT, HRG, PLG, FGA, APOH, HPX, SERPINA5, A2M, FGG, F3, F2, F13A1, TF, F7, ITIH1, ITIH3, PROCR, SERPINE2, KLKB1, SERPINA10, VWF, CRISP3, PLAUR, CRP, SERPIND1, ITIH2, SERPINE1, F1MWI1_BOVIN, F13B, VTN, FGL1, F10, ORM1, FETUB, F5, F12, APCS, SERPINF2, SERPINB2, F8, F9, AFM, SERPINA3-1, RBP4, F11, GC, PROC, SERPINA1, THBD, PROZ, FGB, LOC528040, A1BG, SERPINC1, TFPI, PLAU, ITIH4, LOC281376, TTR
Mixed, incl. Fibrinolysis, and Serine protease inhibitor: AHSG, HRG, PLG, FGA, APOH, HPX, A2M, FGG, F2, TF, ITIH1, ITIH3, KLKB1, SERPINA10, CRISP3, CRP, ITIH2, F1MWI1_BOVIN, FGL1, ORM1, FETUB, F12, APCS, SERPINF2, AFM, SERPINA3-1, RBP4, GC, SERPINA1, PROZ, FGB, LOC528040, A1BG, SERPINC1, ITIH4, TTR
Mixed, incl. Fibrinolysis, and Serine protease inhibitor: AHSG, HRG, PLG, FGA, APOH, HPX, A2M, FGG, F2, TF, ITIH1, KLKB1, CRP, ITIH2, F1MWI1_BOVIN, ORM1, FETUB, F12, APCS, SERPINF2, AFM, SERPINA3-1, RBP4, GC, SERPINA1, FGB, LOC528040, SERPINC1, ITIH4, TTR
Mixed, incl. Fibrinolysis, and Serine protease inhibitor: AHSG, HRG, PLG, FGA, APOH, HPX, A2M, FGG, F2, TF, KLKB1, ITIH2, F1MWI1_BOVIN, ORM1, F12, SERPINF2, SERPINA3-1, RBP4, GC, SERPINA1, FGB, LOC528040, SERPINC1, TTR
Fibrinolysis, and Cystatin-like domain: AHSG, HRG, PLG, FGA, APOH, HPX, FGG, F2, KLKB1, ITIH2, F12, FGB, SERPINC1
Reversible hydration of carbon dioxide, and Thyroid hormone: CA13, MB, CA9, CA3, CA5B, CA1, LOC522479, CA5A, CA4, TG, CA14
Fibrinogen, and Regulation of protein activation cascade: FGA, FGG, F2, FGB, SERPINC1
Reversible hydration of carbon dioxide: CA13, CA9, CA3, CA1, CA4, CA14
Mixed, incl. Thyroid hormone, and Lipocalin, ApoD type: A2M, TF, ORM1, RBP4, GC, SERPINA1, TTR
Blood clotting cascade, and Hemostasis: PLAT, SERPINA5, F3, F13A1, F7, PROCR, SERPINE2, VWF, PLAUR, SERPIND1, SERPINE1, F13B, VTN, F10, F5, SERPINB2, F8, F9, F11, PROC, THBD, TFPI, PLAU, LOC281376
Hemostasis: SERPINA5, F3, F7, PROCR, VWF, F10, F5, F8, F9, F11, PROC, THBD, TFPI
Extrinsic Pathway of Fibrin Clot Formation, and Apple domain: F3, F7, F9, F11, TFPI
Mixed, incl. Plasminogen activation, and Zymogen binding: PLAT, PLAUR, SERPINE1, VTN, SERPINB2, PLAU, LOC281376
SERine  Proteinase INhibitors, and Alpha-2-macroglobulin, TED domain: SERPINA3-7, FRMD5, SERPINA11, LOC506828, LOC784932, SERPINA12, SERPINA3-3
Mixed, incl. Thyroid hormone, and Intracellular oxygen transport: MB, CA5B, LOC522479, CA5A, TG
Complement activation, and Negative regulation of complement activation: MBL1, CD59, DGKE, C4A, MBL2, C1QA, CFB, C1QC, C1QB, MASP1, MASP2, COLEC11, SERPING1, C3, LOC100336868, F1MLR1_BOVIN, C2, LOC107131209, G3N0S9_BOVIN, FCN1, CFD, CD55, LOC519737, ZP3R, CFHR5, CFP, CD46, C1S, LOC518224, C4BPB, ADGRE5, C1R, CFI, COLEC10, C4BPA, CFH, ENSBTAP00000073608
Initial triggering of complement, and Negative regulation of complement activation: MBL1, CD59, C4A, MBL2, C1QA, CFB, C1QC, C1QB, MASP1, MASP2, COLEC11, SERPING1, C3, C2, LOC107131209, FCN1, CFD, CD55, ZP3R, CFP, CD46, C1S, C4BPB, ADGRE5, C1R, COLEC10, C4BPA
Initial triggering of complement, and Complement activation, lectin pathway: MBL1, MBL2, C1QA, CFB, C1QC, C1QB, MASP1, MASP2, COLEC11, SERPING1, C3, C2, LOC107131209, FCN1, CFD, CFP, C1S, C1R, COLEC10
Creation of C4 and C2 activators, and Complement activation, lectin pathway: MBL1, MBL2, C1QA, C1QC, C1QB, MASP1, MASP2, SERPING1, LOC107131209, FCN1, C1S, C1R
Lectin pathway of complement activation, and Netrin C-terminal Domain: MBL1, MBL2, MASP1, MASP2, LOC107131209
Classical antibody-mediated complement activation, and Peptidase S1A, complement C1r/C1S/mannan-binding: C1QA, C1QC, C1QB, SERPING1, C1S, C1R
Activation of C3 and C5: CFB, C3, C2, CFD, CFP
Complement component C3b binding, and Factor I / membrane attack complex: DGKE, LOC519737, CFHR5, CFI, CFH
Lung surfactant protein D coiled-coil trimerisation, and Codeine and morphine metabolism: LECT2, CGN1, SLCO1B3, SERPINA7, CL43
Mixed, incl. Cdc37, and Kringle domain binding: LGALS3BP, SPP2, CDC37L1, CLEC3B, ECM1
Lipoprotein particle, and Cholesterol metabolism: PLTP, APOA1, ANGPTL4, SAA4, RELN, APOF, LRP2, LRP2BP, CLU, APOA2, APOE, MTTP, APOC3, LPL, LRP1, SCARB1, ABCG5, ABCG8, APOA5, APOA4, APOC4, ABCA1, ANGPTL3, SAA2, DAB1, APOB, ANGPTL8, APOD, F1MSP9_BOVIN, LMF2, NPC1L1, LRP8, M-SAA3.2, LMF1, SAA3, ABCG1, VLDLR, APOM, LRPAP1, APOC2, GPIHBP1
High-density lipoprotein particle, and Plasma lipoprotein remodeling: PLTP, APOA1, ANGPTL4, SAA4, APOF, CLU, APOA2, APOE, MTTP, APOC3, LPL, SCARB1, ABCG5, ABCG8, APOA5, APOA4, APOC4, ABCA1, ANGPTL3, SAA2, APOB, ANGPTL8, APOD, F1MSP9_BOVIN, LMF2, NPC1L1, M-SAA3.2, LMF1, SAA3, ABCG1, APOM, APOC2, GPIHBP1
Cholesterol efflux, and High-density lipoprotein particle: PLTP, APOA1, SAA4, APOF, CLU, APOA2, APOE, MTTP, APOC3, SCARB1, ABCG5, ABCG8, APOA5, APOA4, APOC4, ABCA1, SAA2, APOB, APOD, NPC1L1, ABCG1, APOM, APOC2
Chylomicron, and Spherical high-density lipoprotein particle: CLU, APOA2, APOE, APOC3, APOA5, APOA4, APOC4, SAA2, APOM, APOC2
Chylomicron remnant clearance, and Phosphatidylcholine-sterol O-acyltransferase activator activity: APOA2, APOE, APOC3, APOA4, APOC2
Mixed, incl. Nucleoid, and GTP binding domain: TFB2M, SUPV3L1, MTERF3, MRM2, TWNK, APMAP, DDX28, MTPAP, ELAC1, REXO2, REXO5, METTL17, GRSF1, POLG, MTERF2, MRM1, SSBP1, MTG2, NGRN, PTCD2, POLRMT, PDE12, ERAL1, NSUN4, FASTKD2, LRPPRC, MPV17, TEFM, POLG2, MRM3, NOA1A, MTG1, RPUSD4, ELAC2, DHX30, GTPBP8, SLIRP, METTL15, TFB1M, GTPBP10, RBFA, TFAM, MTERF1, TOP1MT, MGME1, RNASEH1, MALSU1, REXO1, ZNF548, FASTKD5, MTERF4, PTCD1
Mixed, incl. Nucleoid, and GTP binding domain: TFB2M, SUPV3L1, MTERF3, MRM2, TWNK, DDX28, MTPAP, ELAC1, METTL17, GRSF1, POLG, MTERF2, MRM1, SSBP1, MTG2, NGRN, PTCD2, POLRMT, PDE12, ERAL1, NSUN4, FASTKD2, LRPPRC, MPV17, TEFM, POLG2, MRM3, NOA1A, MTG1, RPUSD4, ELAC2, DHX30, GTPBP8, SLIRP, METTL15, TFB1M, GTPBP10, RBFA, TFAM, MTERF1, TOP1MT, MGME1, RNASEH1, MALSU1, FASTKD5, MTERF4, PTCD1
Cholesterol transfer activity: PLTP, APOA1, MTTP, SCARB1, ABCG5, ABCG8, ABCA1, APOB, NPC1L1, ABCG1
Vitellogenin, N-terminal, and ATP-binding cassette (ABC) transporter complex: MTTP, ABCG5, ABCG8, APOB, NPC1L1
High-density lipoprotein particle binding, and Phosphatidylcholine floppase activity: PLTP, APOA1, SCARB1, ABCA1, ABCG1
Mixed, incl. Regulation of mitochondrial translation, and Mitochondrial large ribosomal subunit assembly: SUPV3L1, MRM2, DDX28, MTPAP, ELAC1, METTL17, GRSF1, MRM1, MTG2, NGRN, PDE12, ERAL1, NSUN4, FASTKD2, LRPPRC, MRM3, NOA1A, MTG1, RPUSD4, ELAC2, DHX30, GTPBP8, SLIRP, METTL15, TFB1M, GTPBP10, RBFA, MALSU1, MTERF4, PTCD1
Assembly of active LPL and LIPC lipase complexes: ANGPTL4, LPL, ANGPTL3, ANGPTL8, GPIHBP1
